# Viral life cycle - HIV-1 - Corynebacterium afermentans subsp. lipophilum
KEGG pathway cafe03250
Organism: Corynebacterium afermentans subsp. lipophilum (Prokaryotes > Bacteria > Actinomycetota > Corynebacterium)
Genes are placed on KEGG's reference pathway by orthology. The organism may not use every step.
Class: Genetic Information Processing > Information processing in viruses

## Genes
* ppiA (CAFEL_00150): Peptidyl-prolyl cis-trans isomerase A [K03767; EC 5.2.1.8]
